Gluconeogenesis in Natrononativus amylolyticus CGA73

Genome GCF_024362525.1 (Euryarchaeota); 4 of 6 orthologous groups present.

- PpsA, Phosphoenolpyruvate synthase/pyruvate phosphate dikinase (COG0574; EC 2.7.9.1;EC 2.7.9.2): NMQ11_RS02385 (WP_255169791.1, 774 aa)
  pyruvate + phosphate + ATP = phosphoenolpyruvate + AMP + diphosphate + H(+); pyruvate + ATP + H2O = phosphoenolpyruvate + AMP + phosphate + 2 H(+)
- PckA, Phosphoenolpyruvate carboxykinase, ATP-dependent (COG1866; EC 4.1.1.49): NMQ11_RS07840 (WP_255170848.1, 503 aa)
  oxaloacetate + ATP = phosphoenolpyruvate + ADP + CO2
- Fbp, Fructose-1,6-bisphosphatase (COG0158; EC 3.1.3.11): NMQ11_RS02890 (WP_255169888.1, 288 aa)
  beta-D-fructose 1,6-bisphosphate + H2O = beta-D-fructose 6-phosphate + phosphate
- SuhB, Archaeal fructose-1,6-bisphosphatase (COG0483; EC 3.1.3.11): NMQ11_RS01620 (WP_255169643.1, 568 aa), NMQ11_RS01665 (WP_255169652.1, 267 aa)
  beta-D-fructose 1,6-bisphosphate + H2O = beta-D-fructose 6-phosphate + phosphate
Not found in this genome: PckG (COG1274), FbpC (COG3855)
